Organism: Fischerella major NIES-592. Proteins placed by automatic annotation (unreviewed entries).

Member: N-acetylmuramic acid 6-phosphate etherase (EC 4.2.1.126). Genes: murQ (NIES592_02930, A0A1U7H5M7)
  N-acetyl-D-muramate 6-phosphate + H2O = N-acetyl-D-glucosamine 6-phosphate + (R)-lactate [RHEA:26410]

Pathway: N-acetylmuramate degradation (amino-sugar metabolism) in Fischerella major NIES-592.
